Pinene, camphor and geraniol degradation - Mesorhizobium opportunistum
KEGG pathway mop00907
Organism: Mesorhizobium opportunistum (Prokaryotes > Bacteria > Alphaproteobacteria > Mesorhizobium)
Genes are placed on KEGG's reference pathway by orthology. The organism may not use every step.
Class: Metabolism > Metabolism of terpenoids and polyketides

Reactions
  (2E)-5-Methylhexa-2,4-dienoyl-CoA => 3-Hydroxy-5-methylhex-4-enoyl-CoA. (2E)-5-Methylhexa-2,4-dienoyl-CoA + H2O <=> 3-Hydroxy-5-methylhex-4-enoyl-CoA (R08093, EC 4.2.1.17). Catalysed by enoyl-CoA hydratase: Mesop_6684; 3-hydroxyacyl-CoA dehydrogenase / enoyl-CoA hydratase / 3-hydroxybutyryl-CoA epimerase: Mesop_6649.
  3-Hydroxy-5-methylhex-4-enoyl-CoA => 5-Methyl-3-oxo-4-hexenoyl-CoA. 3-Hydroxy-5-methylhex-4-enoyl-CoA + NAD+ <=> 5-Methyl-3-oxo-4-hexenoyl-CoA + NADH + H+ (R08094, EC 1.1.1.35). Catalysed by 3-hydroxyacyl-CoA dehydrogenase / enoyl-CoA hydratase / 3-hydroxybutyryl-CoA epimerase: Mesop_6649.
  cis-2-Methyl-5-isopropylhexa-2,5-dienoyl-CoA => 3-Hydroxy-2,6-dimethyl-5-methylene-heptanoyl-CoA. cis-2-Methyl-5-isopropylhexa-2,5-dienoyl-CoA + H2O <=> 3-Hydroxy-2,6-dimethyl-5-methylene-heptanoyl-CoA (R06411, EC 4.2.1.17). Catalysed by enoyl-CoA hydratase: Mesop_6684; 3-hydroxyacyl-CoA dehydrogenase / enoyl-CoA hydratase / 3-hydroxybutyryl-CoA epimerase: Mesop_6649.
  trans-2-Methyl-5-isopropylhexa-2,5-dienoyl-CoA => 3-Hydroxy-2,6-dimethyl-5-methylene-heptanoyl-CoA. trans-2-Methyl-5-isopropylhexa-2,5-dienoyl-CoA + H2O <=> 3-Hydroxy-2,6-dimethyl-5-methylene-heptanoyl-CoA (R06412, EC 4.2.1.17). Catalysed by enoyl-CoA hydratase: Mesop_6684; 3-hydroxyacyl-CoA dehydrogenase / enoyl-CoA hydratase / 3-hydroxybutyryl-CoA epimerase: Mesop_6649.
  Links (R)-(+)-Citronellal and Citronellate. (R)-(+)-Citronellal + NAD+ + H2O <=> Citronellate + NADH + H+ (R08087, EC 1.2.1.-). Catalysed by citronellol/citronellal dehydrogenase: Mesop_2481.
  Links (S)-(-)-Citronellal and Citronellate. (S)-(-)-Citronellal + NAD+ + H2O <=> Citronellate + NADH + H+ (R08096, EC 1.2.1.-). Catalysed by citronellol/citronellal dehydrogenase: Mesop_2481.
  Links beta-Citronellol and (R)-(+)-Citronellal. beta-Citronellol + NAD+ <=> (R)-(+)-Citronellal + NADH + H+ (R10125, EC 1.1.1.-). Catalysed by citronellol/citronellal dehydrogenase: Mesop_2481.
  Links (-)-Citronellol and (S)-(-)-Citronellal. (-)-Citronellol + NAD+ <=> (S)-(-)-Citronellal + NADH + H+ (R10126, EC 1.1.1.-). Catalysed by citronellol/citronellal dehydrogenase: Mesop_2481.
